Organism: Anopheles merus. Proteins placed by automatic annotation (unreviewed entries).

Member: dihydropyrimidine dehydrogenase (NADP(+)) (EC 1.3.1.2). Genes: AMEM008565 (A0A182V481)
  5,6-dihydrouracil + NADP(+) = uracil + NADPH + H(+) [RHEA:18093]

Pathway: beta-alanine biosynthesis (amino-acid biosynthesis) in Anopheles merus.
